# Vancomycin resistance - Xenorhabdus bovienii CS03
KEGG pathway xbv01502
Organism: Xenorhabdus bovienii CS03 (Prokaryotes > Bacteria > Enterobacteria > Xenorhabdus)
Genes are placed on KEGG's reference pathway by orthology. The organism may not use every step.
Class: Human Diseases > Drug resistance: antimicrobial

Vancomycin (VCM) is a glycopeptide antibiotic agent that inhibits the synthesis of peptidolgycan in the production of bacterial cell walls. It is active in most Gram-positive bacteria and acts by binding to the D-Ala-D-Ala C-terminus of pentapeptide, thus blocking the addition of subunits to the peptidoglycan backbone. The resistance to VCM was first described among enterococci in the late 1980s in Europe. Subsequently, vancomycin-resistant enteococci (VRE) have been observed in many countries. The genes encoding resistance are carried on plasmids that can tranfer themselves from cell to cell and on tranponsons that can jump from plamids to the chromosome. Up to now, at least six resistance operon types are characterized, namely VanA, VanB, VanC, VanD, VanE and VanG. The VanA and VanB operons are detected on plasmids or in the chromosome, whereas the rest are found in the chromosome. In addition, Streptomyces, which is non-pathogenic, non-glycopeptide-producing actinomycete, also shows high-level resistance to VCM. In Streptomyces, novel genes (vanK and vanJ) are characterized with no counterparts found in the resistance clusters of pathogenic bacteria. The expression of vancomycin resistance pathway is induced by the VanS-VanR two component system, and D-Ala-D-Lac or D-Ala-D-Ser dipsipeptides are formed in place of D-Ala-D-Ala dipeptide. Thus, VCM cannot bind to pentadepsipeptide[D-Lac] or pentadepsipeptide[D-Ser]. The D-Ala-D-Lac variation shows high levels of resistance to VCM, especially in VanA type, wheras the D-Ala-D-Ser variation shows low levels of resistance. The modified pepidoglycan can interact with cross-linking enzymes (PBPs), thus cell wall is successfully formed.

Genes
* XBW1_4382: putative D-alanyl-D-alanine dipeptidase [K08641; EC 3.4.13.22]
* XBW1_0151: putative D-alanine--D-alanine ligase [K01921; EC 6.3.2.4]
* ddl (XBW1_3909): D-alanine--D-alanine ligase [K01921; EC 6.3.2.4]
* alr (XBW1_2247): Alanine racemase [K01775; EC 5.1.1.1]
* alr (XBW1_4112): Alanine racemase [K01775; EC 5.1.1.1]
* murF (XBW1_3915): UDP-N-acetylmuramoyl-tripeptide--D-alanyl-D-alanine ligase [K01929; EC 6.3.2.10]
* mraY (XBW1_3914): Phospho-N-acetylmuramoyl-pentapeptide-transferase [K01000; EC 2.7.8.13]
* murG (XBW1_3911): UDP-N-acetylglucosamine--N-acetylmuramyl-(pentapeptide) pyrophosphoryl-undecaprenol N-acetylglucosamine transferase [K02563; EC 2.4.1.227]
